Assembly of pre-replication complex

Organism: Aegilops tauschii
Source: Plant Reactome R-ATA-9640882

Inferred computationally, by protein orthology, from the curated rice pathway; names of forms and residue numbers follow that pathway's proteins.

Part of: G1/S transition

Steps (the source gives no order; links and order are inferred where one step's product is used by another):

1. Binding of ORC at replication origin
Equation: ATP + ORC1-6 + origin of replication -> Origin of replication:ORC1-6
Location: nucleoplasm
Where:
  ORC1-6 = complex of LOC109753331, LOC109735148, AET7Gv20535700, LOC109779720, LOC109779892, AET2Gv20326900
  Origin of replication:ORC1-6 = complex of ORC1-6, origin of replication
Next: step 2

2. Recruitment of Cdc6 and CDT1
Equation: CDT1 + LOC109777290 + Origin of replication:ORC1-6 -> ORC:origin:CDT1:Cdc6
Location: nucleoplasm
Where:
  CDT1 = any of AET2Gv20040600, LOC109768960
  ORC:origin:CDT1:Cdc6 = complex of CDT1, LOC109777290, Origin of replication:ORC1-6
Next: step 3

3. Loading of MCM2-7
Equation: MCM2-7 + ATP + ORC:origin:CDT1:Cdc6 -> ADP + Pre-RC + CDT1
Location: nucleoplasm
Where:
  MCM2-7 = complex of LOC109752161, LOC109786684, LOC109740006, LOC109779496, LOC109745962, LOC109770664
  Pre-RC = complex of 2 MCM2-7, ORC1-6, LOC109777290
Next: step 2
Leads on, in another pathway, to: Displacement of CDC6 from pre-replication complex (in Activation of pre-replication complex); MCM2-7 mediated fork unwinding (in DNA replication Initiation)

Members (15): AET2Gv20040600, AET2Gv20326900, AET7Gv20535700, LOC109735148, LOC109740006, LOC109745962, LOC109752161, LOC109753331, LOC109768960, LOC109770664, LOC109777290, LOC109779496, LOC109779720, LOC109779892, LOC109786684